L-cysteine biosynthesis in Streptomyces piniterrae

Class: Amino-acid biosynthesis. Proteins placed by automatic annotation (unreviewed entries).

Sub-pathway: L-cysteine from L-homocysteine and L-serine
Step 1 of 2: cystathionine beta-synthase (EC 4.2.1.22). Genes: FCH28_34430 (A0A4U0MP70)
  L-homocysteine + L-serine = L,L-cystathionine + H2O [RHEA:10112]
